Organism: Planotetraspora silvatica. Proteins placed by automatic annotation (unreviewed entries).

Other members. Genes: pup (Psi02_43640, A0A8J3V0W3), prcB (Psi02_43560, A0A8J3XMX7), pafA (Psi02_43540, A0A8J3XP73), prcA (Psi02_43550, A0A8J3XQ25)

Pathway: proteasomal Pup-dependent pathway (protein degradation) in Planotetraspora silvatica.
